One subsystem of AGORA2 Clostridium methylpentosum R2 DSM 5476, a genome-scale metabolic model of Clostridium methylpentosum R2 DSM 5476, version 2.01: 78 reactions and 6 genes.

- proton + Malonyl-[acyl-carrier protein] + Octanoyl-ACP (n-C8:0ACP) -> 3-Oxodecanoyl-[acyl-carrier protein] + acyl carrier protein + Carbon dioxide in the cytosol. 3-oxoacyl-[acyl-carrier-protein] synthase (n-C10:0) (EC 2.3.1.41), encoded by 537013.3.peg.386 and 537013.3.peg.387 and 537013.3.peg.390.
- 3-Oxodecanoyl-[acyl-carrier protein] + proton + Nicotinamide adenine dinucleotide phosphate - reduced <-> (R)-3-Hydroxydecanoyl-[acyl-carrier protein] + Nicotinamide adenine dinucleotide phosphate in the cytosol. 3-oxoacyl-[acyl-carrier-protein] reductase (n-C10:0) (EC 1.1.1.100), encoded by 537013.3.peg.2375 or 537013.3.peg.389.
- (R)-3-Hydroxydecanoyl-[acyl-carrier protein] -> Water + trans-Dec-2-enoyl-[acyl-carrier protein] in the cytosol. 3-hydroxyacyl-[acyl-carrier-protein] dehydratase (n-C10:0) (EC 4.2.1.59), encoded by 537013.3.peg.392.
- 10-methyl-undecanoyl-ACP + proton + Malonyl-[acyl-carrier protein] -> 12-methyl-3-oxo-tridecanoyl-ACP + acyl carrier protein + Carbon dioxide in the cytosol. 10-methyl-undecanoyl-ACPmalonyl-[acyl-carrier-protein] C-acyltransferase (decarboxylating) (EC 2.3.1.41), encoded by 537013.3.peg.386 and 537013.3.peg.387 and 537013.3.peg.390.
- 12-methyl-3-oxo-tridecanoyl-ACP + proton + Nicotinamide adenine dinucleotide phosphate - reduced <-> 12-methyl-3-hydroxy-tridecanoyl-ACP + Nicotinamide adenine dinucleotide phosphate in the cytosol. 12-methyl-3-oxo-tridecanoyl-ACPNADP+ oxidoreductase (EC 1.1.1.100), encoded by 537013.3.peg.2375 or 537013.3.peg.389.
- 12-methyl-3-hydroxy-tridecanoyl-ACP -> 12-methyl-trans-tridec-2-enoyl-ACP + Water in the cytosol. 12-methyl-3-hydroxy-tridecanoyl-ACP hydro-lyase (EC 4.2.1.59), encoded by 537013.3.peg.392.
- 10-methyl-dodecanoyl-ACP + proton + Malonyl-[acyl-carrier protein] -> 12-methyl-3-oxo-tetra-decanoyl-ACP + acyl carrier protein + Carbon dioxide in the cytosol. 10-methyl-dodecanoyl-ACPmalonyl-[acyl-carrier-protein] C-acyltransferase (decarboxylating) (EC 2.3.1.41), encoded by 537013.3.peg.386 and 537013.3.peg.387 and 537013.3.peg.390.
- 12-methyl-3-oxo-tetra-decanoyl-ACP + proton + Nicotinamide adenine dinucleotide phosphate - reduced <-> 12-methyl-3-hydroxy-tetra-decanoyl-ACP + Nicotinamide adenine dinucleotide phosphate in the cytosol. 12-methyl-3-oxo-tetra-decanoyl-ACPNADP+ oxidoreductase (EC 1.1.1.100), encoded by 537013.3.peg.2375 or 537013.3.peg.389.
- 12-methyl-3-hydroxy-tetra-decanoyl-ACP -> 12-methyl-trans-tetra-dec-2-enoyl-ACP + Water in the cytosol. 12-methyl-3-hydroxy-tetra-decanoyl-ACP hydro-lyase (EC 4.2.1.59), encoded by 537013.3.peg.392.
- 11-methyl-dodecanoyl-ACP + proton + Malonyl-[acyl-carrier protein] -> 13-methyl-3-oxo-tetra-decanoyl-ACP + acyl carrier protein + Carbon dioxide in the cytosol. 11-methyl-dodecanoyl-ACPmalonyl-[acyl-carrier-protein] C-acyltransferase (decarboxylating) (EC 2.3.1.41), encoded by 537013.3.peg.386 and 537013.3.peg.387 and 537013.3.peg.390.
- 13-methyl-3-oxo-tetra-decanoyl-ACP + proton + Nicotinamide adenine dinucleotide phosphate - reduced <-> 13-methyl-3-hydroxy-tetra-decanoyl-ACP + Nicotinamide adenine dinucleotide phosphate in the cytosol. 13-methyl-3-oxo-tetra-decanoyl-ACPNADP+ oxidoreductase (EC 1.1.1.100), encoded by 537013.3.peg.2375 or 537013.3.peg.389.
- 13-methyl-3-hydroxy-tetra-decanoyl-ACP -> 13-methyl-trans-tetra-dec-2-enoyl-ACP + Water in the cytosol. 13-methyl-3-hydroxy-tetra-decanoyl-ACP hydro-lyase (EC 4.2.1.59), encoded by 537013.3.peg.392.
- Decanoyl-ACP (n-C10:0ACP) + proton + Malonyl-[acyl-carrier protein] -> 3-Oxododecanoyl-[acyl-carrier protein] + acyl carrier protein + Carbon dioxide in the cytosol. 3-oxoacyl-[acyl-carrier-protein] synthase (n-C12:0) (EC 2.3.1.41), encoded by 537013.3.peg.386 and 537013.3.peg.387 and 537013.3.peg.390.
- 3-Oxododecanoyl-[acyl-carrier protein] + proton + Nicotinamide adenine dinucleotide phosphate - reduced <-> (R)-3-Hydroxydodecanoyl-[acyl-carrier protein] + Nicotinamide adenine dinucleotide phosphate in the cytosol. 3-oxoacyl-[acyl-carrier-protein] reductase (n-C12:0) (EC 1.1.1.100), encoded by 537013.3.peg.2375 or 537013.3.peg.389.
- (R)-3-Hydroxydodecanoyl-[acyl-carrier protein] -> Water + trans-Dodec-2-enoyl-[acyl-carrier protein] in the cytosol. 3-hydroxyacyl-[acyl-carrier-protein] dehydratase (n-C12:0) (EC 4.2.1.59), encoded by 537013.3.peg.392.
- 12-methyl-tridecanoyl-ACP + proton + Malonyl-[acyl-carrier protein] -> 14-methyl-3-oxo-pentadecanoyl-ACP + acyl carrier protein + Carbon dioxide in the cytosol. 12-methyl-tridecanoyl-ACPmalonyl-[acyl-carrier-protein] C-acyltransferase (decarboxylating) (EC 2.3.1.41), encoded by 537013.3.peg.386 and 537013.3.peg.387 and 537013.3.peg.390.
- 14-methyl-3-oxo-pentadecanoyl-ACP + proton + Nicotinamide adenine dinucleotide phosphate - reduced <-> 14-methyl-3-hydroxy-pentadecanoyl-ACP + Nicotinamide adenine dinucleotide phosphate in the cytosol. 14-methyl-3-oxo-pentadecanoyl-ACPNADP+ oxidoreductase (EC 1.1.1.100), encoded by 537013.3.peg.2375 or 537013.3.peg.389.
- 14-methyl-3-hydroxy-pentadecanoyl-ACP -> 14-methyl-trans-pentadec-2-enoyl-ACP + Water in the cytosol. 14-methyl-3-hydroxy-pentadecanoyl-ACP hydro-lyase (EC 4.2.1.59), encoded by 537013.3.peg.392.
- 12-methyl-tetra-decanoyl-ACP + proton + Malonyl-[acyl-carrier protein] -> 14-methyl-3-oxo-hexa-decanoyl-ACP + acyl carrier protein + Carbon dioxide in the cytosol. 12-methyl-tetra-decanoyl-ACPmalonyl-[acyl-carrier-protein] C-acyltransferase (decarboxylating) (EC 2.3.1.41), encoded by 537013.3.peg.386 and 537013.3.peg.387 and 537013.3.peg.390.
- 14-methyl-3-oxo-hexa-decanoyl-ACP + proton + Nicotinamide adenine dinucleotide phosphate - reduced <-> 14-methyl-3-hydroxy-hexa-decanoyl-ACP + Nicotinamide adenine dinucleotide phosphate in the cytosol. 14-methyl-3-oxo-hexa-decanoyl-ACPNADP+ oxidoreductase (EC 1.1.1.100), encoded by 537013.3.peg.2375 or 537013.3.peg.389.
- 14-methyl-3-hydroxy-hexa-decanoyl-ACP -> 14-methyl-trans-hexa-dec-2-enoyl-ACP + Water in the cytosol. 14-methyl-3-hydroxy-hexa-decanoyl-ACP hydro-lyase (EC 4.2.1.59), encoded by 537013.3.peg.392.
- 13-methyl-tetra-decanoyl-ACP + proton + Malonyl-[acyl-carrier protein] -> 15-methyl-3-oxo-hexa-decanoyl-ACP + acyl carrier protein + Carbon dioxide in the cytosol. 13-methyl-tetra-decanoyl-ACPmalonyl-[acyl-carrier-protein] C-acyltransferase (decarboxylating) (EC 2.3.1.41), encoded by 537013.3.peg.386 and 537013.3.peg.387 and 537013.3.peg.390.
- 15-methyl-3-oxo-hexa-decanoyl-ACP + proton + Nicotinamide adenine dinucleotide phosphate - reduced <-> 15-methyl-3-hydroxy-hexa-decanoyl-ACP + Nicotinamide adenine dinucleotide phosphate in the cytosol. 15-methyl-3-oxo-hexa-decanoyl-ACPNADP+ oxidoreductase (EC 1.1.1.100), encoded by 537013.3.peg.2375 or 537013.3.peg.389.
- 15-methyl-3-hydroxy-hexa-decanoyl-ACP -> 15-methyl-trans-hexa-dec-2-enoyl-ACP + Water in the cytosol. 15-methyl-3-hydroxy-hexa-decanoyl-ACP hydro-lyase (EC 4.2.1.59), encoded by 537013.3.peg.392.
- Dodecanoyl-ACP (n-C12:0ACP) + proton + Malonyl-[acyl-carrier protein] -> 3-Oxotetradecanoyl-[acyl-carrier protein] + acyl carrier protein + Carbon dioxide in the cytosol. 3-oxoacyl-[acyl-carrier-protein] synthase (n-C14:0) (EC 2.3.1.41), encoded by 537013.3.peg.386 and 537013.3.peg.387 and 537013.3.peg.390.
- 3-Oxotetradecanoyl-[acyl-carrier protein] + proton + Nicotinamide adenine dinucleotide phosphate - reduced <-> (R)-3-Hydroxytetradecanoyl-[acyl-carrier protein] + Nicotinamide adenine dinucleotide phosphate in the cytosol. 3-oxoacyl-[acyl-carrier-protein] reductase (n-C14:0) (EC 1.1.1.100), encoded by 537013.3.peg.2375 or 537013.3.peg.389.
- (R)-3-Hydroxytetradecanoyl-[acyl-carrier protein] -> Water + trans-Tetradec-2-enoyl-[acyl-carrier protein] in the cytosol. 3-hydroxyacyl-[acyl-carrier-protein] dehydratase (n-C14:0) (EC 4.2.1.59), encoded by 537013.3.peg.392.
- proton + Malonyl-[acyl-carrier protein] + Myristoyl-ACP (n-C14:0ACP) -> 3-Oxohexadecanoyl-[acyl-carrier protein] + acyl carrier protein + Carbon dioxide in the cytosol. 3-oxoacyl-[acyl-carrier-protein] synthase (n-C16:0) (EC 2.3.1.41), encoded by 537013.3.peg.386 and 537013.3.peg.387 and 537013.3.peg.390.
- 3-Oxohexadecanoyl-[acyl-carrier protein] + proton + Nicotinamide adenine dinucleotide phosphate - reduced <-> R-3-hydroxypalmitoyl-[acyl-carrier protein] + Nicotinamide adenine dinucleotide phosphate in the cytosol. 3-oxoacyl-[acyl-carrier-protein] reductase (n-C16:0) (EC 1.1.1.100), encoded by 537013.3.peg.2375 or 537013.3.peg.389.
- R-3-hydroxypalmitoyl-[acyl-carrier protein] -> Water + trans-Hexadec-2-enoyl-[acyl-carrier protein] in the cytosol. 3-hydroxyacyl-[acyl-carrier-protein] dehydratase (n-C16:0) (EC 4.2.1.59), encoded by 537013.3.peg.392.
- proton + Malonyl-[acyl-carrier protein] + Palmitoyl-ACP (n-C16:0ACP) -> 3-Oxooctadecanoyl-[acyl-carrier protein] + acyl carrier protein + Carbon dioxide in the cytosol. 3-oxoacyl-[acyl-carrier-protein] synthase (n-C18:0) (EC 2.3.1.41), encoded by 537013.3.peg.386 and 537013.3.peg.387 and 537013.3.peg.390.
- 3-Oxooctadecanoyl-[acyl-carrier protein] + proton + Nicotinamide adenine dinucleotide phosphate - reduced <-> (R)-3-Hydroxyoctadecanoyl-[acyl-carrier protein] + Nicotinamide adenine dinucleotide phosphate in the cytosol. 3-oxoacyl-[acyl-carrier-protein] reductase (n-C18:0) (EC 1.1.1.100), encoded by 537013.3.peg.2375 or 537013.3.peg.389.
- (R)-3-Hydroxyoctadecanoyl-[acyl-carrier protein] -> Water + trans-octadec-2-enoyl-[acyl-carrier protein] in the cytosol. 3-hydroxyacyl-[acyl-carrier-protein] dehydratase (n-C18:0) (EC 4.2.1.59), encoded by 537013.3.peg.392.
- 2-methylpropionyl-ACP,isobutyryl-ACP + proton + Malonyl-[acyl-carrier protein] -> 4-methyl-3-oxo-pentanoyl-ACP + acyl carrier protein + Carbon dioxide in the cytosol. 2-methylpropionyl-ACPmalonyl-[acyl-carrier-protein] C-acyltransferase (decarboxylating) (EC 2.3.1.41), encoded by 537013.3.peg.386 and 537013.3.peg.387 and 537013.3.peg.390.
- 4-methyl-3-oxo-pentanoyl-ACP + proton + Nicotinamide adenine dinucleotide phosphate - reduced <-> 4-methyl-3-hydroxy-pentanoyl-ACP + Nicotinamide adenine dinucleotide phosphate in the cytosol. 4-methyl-3-oxo-pentanoyl-ACPNADP+ oxidoreductase (EC 1.1.1.100), encoded by 537013.3.peg.2375 or 537013.3.peg.389.
- 4-methyl-3-hydroxy-pentanoyl-ACP -> 4-methyl-trans-pent-2-enoyl-ACP + Water in the cytosol. 4-methyl-3-hydroxy-pentanoyl-ACP hydro-lyase (EC 4.2.1.59), encoded by 537013.3.peg.392.
- 3-methylbutanoyl-ACP,isovaleryl-ACP + proton + Malonyl-[acyl-carrier protein] -> 5-methyl-3-oxo-hexanoyl-ACP + acyl carrier protein + Carbon dioxide in the cytosol. 3-methylbutanoyl-ACPmalonyl-[acyl-carrier-protein] C-acyltransferase (decarboxylating) (EC 2.3.1.41), encoded by 537013.3.peg.386 and 537013.3.peg.387 and 537013.3.peg.390.
- 5-methyl-3-oxo-hexanoyl-ACP + proton + Nicotinamide adenine dinucleotide phosphate - reduced <-> 5-methyl-3-hydroxy-hexanoyl-ACP + Nicotinamide adenine dinucleotide phosphate in the cytosol. 5-methyl-3-oxo-hexanoyl-ACPNADP+ oxidoreductase (EC 1.1.1.100), encoded by 537013.3.peg.2375 or 537013.3.peg.389.
- 5-methyl-3-hydroxy-hexanoyl-ACP -> 5-methyl-trans-hex-2-enoyl-ACP + Water in the cytosol. 5-methyl-3-hydroxy-hexanoyl-ACP hydro-lyase (EC 4.2.1.59), encoded by 537013.3.peg.392.
- 2-methylbutanoyl-ACP,2-methylbutyryl-ACP + proton + Malonyl-[acyl-carrier protein] -> 4-methyl-3-oxo-hexanoyl-ACP + acyl carrier protein + Carbon dioxide in the cytosol. 4-methyl-3-oxo-hexanoyl-ACPmalonyl-[acyl-carrier-protein] C-acyltransferase (decarboxylating) (EC 2.3.1.41), encoded by 537013.3.peg.386 and 537013.3.peg.387 and 537013.3.peg.390.
- 4-methyl-3-oxo-hexanoyl-ACP + proton + Nicotinamide adenine dinucleotide phosphate - reduced <-> 4-methyl-3-hydroxy-hexanoyl-ACP + Nicotinamide adenine dinucleotide phosphate in the cytosol. 4-methyl-3-oxo-hexanoyl-ACPNADP+ oxidoreductase (EC 1.1.1.100), encoded by 537013.3.peg.2375 or 537013.3.peg.389.
- 4-methyl-3-hydroxy-hexanoyl-ACP -> 4-methyl-trans-hex-2-enoyl-ACP + Water in the cytosol. 4-methyl-3-hydroxy-hexanoyl-ACP hydro-lyase (EC 4.2.1.59), encoded by 537013.3.peg.392.
- 4-methyl-pentanoyl-ACP + proton + Malonyl-[acyl-carrier protein] -> 6-methyl-3-oxo-heptanoyl-ACP + acyl carrier protein + Carbon dioxide in the cytosol. 4-methyl-pentanoyl-ACPmalonyl-[acyl-carrier-protein] C-acyltransferase (decarboxylating) (EC 2.3.1.41), encoded by 537013.3.peg.386 and 537013.3.peg.387 and 537013.3.peg.390.
- 6-methyl-3-oxo-heptanoyl-ACP + proton + Nicotinamide adenine dinucleotide phosphate - reduced <-> 6-methyl-3-hydroxy-heptanoyl-ACP + Nicotinamide adenine dinucleotide phosphate in the cytosol. 6-methyl-3-oxo-heptanoyl-ACPNADP+ oxidoreductase (EC 1.1.1.100), encoded by 537013.3.peg.2375 or 537013.3.peg.389.
- 6-methyl-3-hydroxy-heptanoyl-ACP -> 6-methyl-trans-hept-2-enoyl-ACP + Water in the cytosol. 6-methyl-3-hydroxy-heptanoyl-ACP hydro-lyase (EC 4.2.1.59), encoded by 537013.3.peg.392.
- 4-methyl-hexanoyl-ACP + proton + Malonyl-[acyl-carrier protein] -> 6-methyl-3-oxo-octanoyl-ACP + acyl carrier protein + Carbon dioxide in the cytosol. 4-methyl-hexanoyl-ACPmalonyl-[acyl-carrier-protein] C-acyltransferase (decarboxylating) (EC 2.3.1.41), encoded by 537013.3.peg.386 and 537013.3.peg.387 and 537013.3.peg.390.
- 6-methyl-3-oxo-octanoyl-ACP + proton + Nicotinamide adenine dinucleotide phosphate - reduced <-> 6-methyl-3-hydroxy-octanoyl-ACP + Nicotinamide adenine dinucleotide phosphate in the cytosol. 6-methyl-3-oxo-octanoyl-ACPNADP+ oxidoreductase (EC 1.1.1.100), encoded by 537013.3.peg.2375 or 537013.3.peg.389.
- 6-methyl-3-hydroxy-octanoyl-ACP -> 6-methyl-trans-oct-2-enoyl-ACP + Water in the cytosol. 6-methyl-3-hydroxy-octanoyl-ACP hydro-lyase (EC 4.2.1.59), encoded by 537013.3.peg.392.
- 5-methyl-hexanoyl-ACP + proton + Malonyl-[acyl-carrier protein] -> 7-methyl-3-oxo-octanoyl-ACP + acyl carrier protein + Carbon dioxide in the cytosol. 5-methyl-hexanoyl-ACPmalonyl-[acyl-carrier-protein] C-acyltransferase (decarboxylating) (EC 2.3.1.41), encoded by 537013.3.peg.386 and 537013.3.peg.387 and 537013.3.peg.390.
- 7-methyl-3-oxo-octanoyl-ACP + proton + Nicotinamide adenine dinucleotide phosphate - reduced <-> 7-methyl-3-hydroxy-octanoyl-ACP + Nicotinamide adenine dinucleotide phosphate in the cytosol. 7-methyl-3-oxo-octanoyl-ACPNADP+ oxidoreductase (EC 1.1.1.100), encoded by 537013.3.peg.2375 or 537013.3.peg.389.
- 7-methyl-3-hydroxy-octanoyl-ACP -> 7-methyl-trans-oct-2-enoyl-ACP + Water in the cytosol. 7-methyl-3-hydroxy-octanoyl-ACP hydro-lyase (EC 4.2.1.59), encoded by 537013.3.peg.392.
- Butyryl-ACP (n-C4:0ACP) + proton + Malonyl-[acyl-carrier protein] -> 3-Oxohexanoyl-[acyl-carrier protein] + acyl carrier protein + Carbon dioxide in the cytosol. 3-oxoacyl-[acyl-carrier-protein] synthase (n-C6:0) (EC 2.3.1.41), encoded by 537013.3.peg.386 and 537013.3.peg.387 and 537013.3.peg.390.
- 3-Oxohexanoyl-[acyl-carrier protein] + proton + Nicotinamide adenine dinucleotide phosphate - reduced <-> (R)-3-Hydroxyhexanoyl-[acyl-carrier protein] + Nicotinamide adenine dinucleotide phosphate in the cytosol. 3-oxoacyl-[acyl-carrier-protein] reductase (n-C6:0) (EC 1.1.1.100), encoded by 537013.3.peg.2375 or 537013.3.peg.389.
- (R)-3-Hydroxyhexanoyl-[acyl-carrier protein] -> Water + trans-Hex-2-enoyl-[acyl-carrier protein] in the cytosol. 3-hydroxyacyl-[acyl-carrier-protein] dehydratase (n-C6:0) (EC 4.2.1.59), encoded by 537013.3.peg.392.
- 6-methyl-heptanoyl-ACP + proton + Malonyl-[acyl-carrier protein] -> 8-methyl-3-oxo-nonanoyl-ACP + acyl carrier protein + Carbon dioxide in the cytosol. 6-methyl-heptanoyl-ACPmalonyl-[acyl-carrier-protein] C-acyltransferase (decarboxylating) (EC 2.3.1.41), encoded by 537013.3.peg.386 and 537013.3.peg.387 and 537013.3.peg.390.
- 8-methyl-3-oxo-nonanoyl-ACP + proton + Nicotinamide adenine dinucleotide phosphate - reduced <-> 8-methyl-3-hydroxy-nonanoyl-ACP + Nicotinamide adenine dinucleotide phosphate in the cytosol. 8-methyl-3-oxo-nonanoyl-ACPNADP+ oxidoreductase (EC 1.1.1.100), encoded by 537013.3.peg.2375 or 537013.3.peg.389.
- 8-methyl-3-hydroxy-nonanoyl-ACP -> 8-methyl-trans-non-2-enoyl-ACP + Water in the cytosol. 8-methyl-3-hydroxy-nonanoyl-ACP hydro-lyase (EC 4.2.1.59), encoded by 537013.3.peg.392.
- 6-methyl-octanoyl-ACP + proton + Malonyl-[acyl-carrier protein] -> 8-methyl-3-oxo-decanoyl-ACP + acyl carrier protein + Carbon dioxide in the cytosol. 6-methyl-octanoyl-ACPmalonyl-[acyl-carrier-protein] C-acyltransferase (decarboxylating) (EC 2.3.1.41), encoded by 537013.3.peg.386 and 537013.3.peg.387 and 537013.3.peg.390.
- 8-methyl-3-oxo-decanoyl-ACP + proton + Nicotinamide adenine dinucleotide phosphate - reduced <-> 8-methyl-3-hydroxy-decanoyl-ACP + Nicotinamide adenine dinucleotide phosphate in the cytosol. 8-methyl-3-oxo-decanoyl-ACPNADP+ oxidoreductase (EC 1.1.1.100), encoded by 537013.3.peg.2375 or 537013.3.peg.389.
- 8-methyl-3-hydroxy-decanoyl-ACP -> 8-methyl-trans-dec-2-enoyl-ACP + Water in the cytosol. 8-methyl-3-hydroxy-decanoyl-ACP hydro-lyase (EC 4.2.1.59), encoded by 537013.3.peg.392.
- 7-methyl-octanoyl-ACP + proton + Malonyl-[acyl-carrier protein] -> 9-methyl-3-oxo-decanoyl-ACP + acyl carrier protein + Carbon dioxide in the cytosol. 7-methyl-octanoyl-ACPmalonyl-[acyl-carrier-protein] C-acyltransferase (decarboxylating) (EC 2.3.1.41), encoded by 537013.3.peg.386 and 537013.3.peg.387 and 537013.3.peg.390.
- 9-methyl-3-oxo-decanoyl-ACP + proton + Nicotinamide adenine dinucleotide phosphate - reduced <-> 9-methyl-3-hydroxy-decanoyl-ACP + Nicotinamide adenine dinucleotide phosphate in the cytosol. 9-methyl-3-oxo-decanoyl-ACPNADP+ oxidoreductase (EC 1.1.1.100), encoded by 537013.3.peg.2375 or 537013.3.peg.389.
- 9-methyl-3-hydroxy-decanoyl-ACP -> 9-methyl-trans-dec-2-enoyl-ACP + Water in the cytosol. 9-methyl-3-hydroxy-decanoyl-ACP hydro-lyase (EC 4.2.1.59), encoded by 537013.3.peg.392.
- proton + Hexanoyl-ACP (n-C6:0ACP) + Malonyl-[acyl-carrier protein] -> 3-Oxooctanoyl-[acyl-carrier protein] + acyl carrier protein + Carbon dioxide in the cytosol. 3-oxoacyl-[acyl-carrier-protein] synthase (n-C8:0) (EC 2.3.1.41), encoded by 537013.3.peg.386 and 537013.3.peg.387 and 537013.3.peg.390.
- 3-Oxooctanoyl-[acyl-carrier protein] + proton + Nicotinamide adenine dinucleotide phosphate - reduced <-> (R)-3-Hydroxyoctanoyl-[acyl-carrier protein] + Nicotinamide adenine dinucleotide phosphate in the cytosol. 3-oxoacyl-[acyl-carrier-protein] reductase (n-C8:0) (EC 1.1.1.100), encoded by 537013.3.peg.2375 or 537013.3.peg.389.
- (R)-3-Hydroxyoctanoyl-[acyl-carrier protein] -> Water + trans-Oct-2-enoyl-[acyl-carrier protein] in the cytosol. 3-hydroxyacyl-[acyl-carrier-protein] dehydratase (n-C8:0) (EC 4.2.1.59), encoded by 537013.3.peg.392.
- 8-methyl-decanoyl-ACP + proton + Malonyl-[acyl-carrier protein] -> 10-methyl-3-oxo-dodecanoyl-ACP + acyl carrier protein + Carbon dioxide in the cytosol. 8-methyl-decanoyl-ACPmalonyl-[acyl-carrier-protein] C-acyltransferase (decarboxylating) (EC 2.3.1.41), encoded by 537013.3.peg.386 and 537013.3.peg.387 and 537013.3.peg.390.
- 10-methyl-3-oxo-dodecanoyl-ACP + proton + Nicotinamide adenine dinucleotide phosphate - reduced <-> 10-methyl-3-hydroxy-dodecanoyl-ACP + Nicotinamide adenine dinucleotide phosphate in the cytosol. 10-methyl-3-oxo-dodecanoyl-ACPNADP+ oxidoreductase (EC 1.1.1.100), encoded by 537013.3.peg.2375 or 537013.3.peg.389.
- 10-methyl-3-hydroxy-dodecanoyl-ACP -> 10-methyl-trans-dodec-2-enoyl-ACP + Water in the cytosol. 10-methyl-3-hydroxy-dodecanoyl-ACP hydro-lyase (EC 4.2.1.59), encoded by 537013.3.peg.392.
- 8-methyl-nonanoyl-ACP + proton + Malonyl-[acyl-carrier protein] -> 10-methyl-3-oxo-undecanoyl-ACP + acyl carrier protein + Carbon dioxide in the cytosol. 8-methyl-nonanoyl-ACPmalonyl-[acyl-carrier-protein] C-acyltransferase (decarboxylating) (EC 2.3.1.41), encoded by 537013.3.peg.386 and 537013.3.peg.387 and 537013.3.peg.390.
- 10-methyl-3-oxo-undecanoyl-ACP + proton + Nicotinamide adenine dinucleotide phosphate - reduced <-> 10-methyl-3-hydroxy-undecanoyl-ACP + Nicotinamide adenine dinucleotide phosphate in the cytosol. 10-methyl-3-oxo-undecanoyl-ACPNADP+ oxidoreductase (EC 1.1.1.100), encoded by 537013.3.peg.2375 or 537013.3.peg.389.
- 10-methyl-3-hydroxy-undecanoyl-ACP -> 10-methyl-trans-undec-2-enoyl-ACP + Water in the cytosol. 10-methyl-3-hydroxy-undecanoyl-ACP hydro-lyase (EC 4.2.1.59), encoded by 537013.3.peg.392.
- 9-methyl-decanoyl-ACP + proton + Malonyl-[acyl-carrier protein] -> 11-methyl-3-oxo-dodecanoyl-ACP + acyl carrier protein + Carbon dioxide in the cytosol. 9-methyl-decanoyl-ACPmalonyl-[acyl-carrier-protein] C-acyltransferase (decarboxylating) (EC 2.3.1.41), encoded by 537013.3.peg.386 and 537013.3.peg.387 and 537013.3.peg.390.
- 11-methyl-3-oxo-dodecanoyl-ACP + proton + Nicotinamide adenine dinucleotide phosphate - reduced <-> 11-methyl-3-hydroxy-dodecanoyl-ACP + Nicotinamide adenine dinucleotide phosphate in the cytosol. 11-methyl-3-oxo-dodecanoyl-ACPNADP+ oxidoreductase (EC 1.1.1.100), encoded by 537013.3.peg.2375 or 537013.3.peg.389.
- 11-methyl-3-hydroxy-dodecanoyl-ACP -> 11-methyl-trans-dodec-2-enoyl-ACP + Water in the cytosol. 11-methyl-3-hydroxy-dodecanoyl-ACP hydro-lyase (EC 4.2.1.59), encoded by 537013.3.peg.392.
- Acetyl-ACP + proton + Malonyl-[acyl-carrier protein] -> acyl carrier protein + Acetoacetyl-ACP + Carbon dioxide in the cytosol. beta-ketoacyl-ACP synthase (EC 2.3.1.41), encoded by 537013.3.peg.386 and 537013.3.peg.387 and 537013.3.peg.390.
- Acetoacetyl-ACP + proton + Nicotinamide adenine dinucleotide phosphate - reduced <-> (3R)-3-Hydroxyacyl-[acyl-carrier protein] + Nicotinamide adenine dinucleotide phosphate in the cytosol. 3-oxoacyl-[acyl-carrier-protein] reductase (n-C4:0) (EC 1.1.1.100), encoded by 537013.3.peg.2375 or 537013.3.peg.389.
- (3R)-3-Hydroxyacyl-[acyl-carrier protein] -> But-2-enoyl-[acyl-carrier protein] + Water in the cytosol. 3-hydroxyacyl-[acyl-carrier-protein] dehydratase (n-C4:0) (EC 4.2.1.59), encoded by 537013.3.peg.392.

Genes: 537013.3.peg.392, 537013.3.peg.2375, 537013.3.peg.389, 537013.3.peg.386, 537013.3.peg.387, 537013.3.peg.390

Subsystem: Fatty acid synthesis